MapMan bin: Nucleotide metabolism > deoxynucleotides > biosynthesis > ribonucleoside-diphosphate reductase heterodimer
Species: Oryza alta
Database: MapMan bin assignment (PLAZA 5.0)
Identifier: 6.3.1.1
Parent bin: Nucleotide metabolism > deoxynucleotides > biosynthesis
Child terms with annotated genes: Nucleotide metabolism > deoxynucleotides > biosynthesis > ribonucleoside-diphosphate reductase heterodimer > large subunit (4); Nucleotide metabolism > deoxynucleotides > biosynthesis > ribonucleoside-diphosphate reductase heterodimer > small subunit (4)

Nucleotide metabolism > deoxynucleotides > biosynthesis > ribonucleoside-diphosphate reductase heterodimer > large subunit (4):
GWHGAZTO021321, GWHGAZTO037114, GWHGAZTO072925, GWHGAZTO085974

Nucleotide metabolism > deoxynucleotides > biosynthesis > ribonucleoside-diphosphate reductase heterodimer > small subunit (4):
GWHGAZTO036721 GWHGAZTO037891 GWHGAZTO085627 GWHGAZTO086703
